# Photosynthesis > photophosphorylation > photosystem II > assembly > assembly factor (HCF136)

Organism: Fragaria vesca
Source: MapMan bin assignment (PLAZA 5.0)

Genes assigned to this bin (1):
- FvH4_4g36890

Identifier: 1.1.1.3.5
Parent bin: Photosynthesis > photophosphorylation > photosystem II > assembly
